Glyoxylate cycle in Pseudideonella sakaiensis

Class: Carbohydrate metabolism. Proteins placed by automatic annotation (unreviewed entries).

Sub-pathway: (S)-malate from isocitrate
Step 2 of 2: malate synthase (EC 2.3.3.9). Genes: glcB (ISF6_5157, A0A0K8P7U5)
  glyoxylate + acetyl-CoA + H2O = (S)-malate + CoA + H(+) [RHEA:18181]
